RNA processing > RNA modification > snRNA maturation > DSP snRNA processing complex > component DSP1
Glycine max, MapMan bin assignment (MapMan store resource 533)

Identifier: 16.2.3.1.1
Parent bin: RNA processing > RNA modification > snRNA maturation > DSP snRNA processing complex

Genes assigned to this bin (2):
- LOC100802627 (uncharacterized LOC100802627)
- LOC102663354 (uncharacterized LOC102663354)
